AMP biosynthesis via de novo pathway in Hwanghaeella grinnelliae

Class: Purine metabolism. Proteins placed by automatic annotation (unreviewed entries).

Sub-pathway: AMP from IMP
Step 1 of 2: adenylosuccinate synthase (EC 6.3.4.4). Genes: purA (EOI86_24050, A0A3S2Z5B8)
  IMP + L-aspartate + GTP = N(6)-(1,2-dicarboxyethyl)-AMP + GDP + phosphate + 2 H(+) [RHEA:15753]
Step 2 of 2: adenylosuccinate lyase (EC 4.3.2.2). Genes: EOI86_01705 (A0A3S2VRL3)
  (2S)-2-[5-amino-1-(5-phospho-beta-D-ribosyl)imidazole-4-carboxamido]succinate = 5-amino-1-(5-phospho-beta-D-ribosyl)imidazole-4-carboxamide + fumarate [RHEA:23920]
  N(6)-(1,2-dicarboxyethyl)-AMP = fumarate + AMP [RHEA:16853]
